Root structure development

Organism: Vigna radiata
Source: Plant Reactome R-VRA-9640032; GO: root development (GO:0048364)

Inferred computationally, by protein orthology, from the curated rice pathway; names of forms and residue numbers follow that pathway's proteins.

Part of: Vegetative structure development
Sub-pathways:
- Development of root hair
- Primary root development
- Crown root development
- Lateral root development
- Root elongation

Members (sub-pathways included) (49): LOC106752730, LOC106753470, LOC106754134, LOC106754540, LOC106754587, LOC106756058, LOC106756250, LOC106756618, LOC106756764, LOC106757063, LOC106757236, LOC106757447, LOC106757730, LOC106759448, LOC106761875, LOC106762131, LOC106762447, LOC106762490, LOC106762723, LOC106764369, LOC106764614, LOC106765013, LOC106765919, LOC106766756, LOC106768165, LOC106768242, LOC106768416, LOC106768444, LOC106768762, LOC106768783, LOC106770749, LOC106772199, LOC106772303, LOC106772359, LOC106773146, LOC106776141, LOC106776664, LOC106777789, LOC106778471, LOC106779111, LOC106779154, LOC106779563, LOC106779967, LOC106780009, LOC106780217, LOC106780218, Vradi08g14590, Vradi09g00410, Vradi11g05030